# Coenzyme metabolism > chlorophyll metabolism > chlorophyll catabolism > 7-hydroxymethyl chlorophyll(ide) a reductase (HCAR)

Organism: Cucumis sativus
Source: MapMan bin assignment (MapMan store resource 536)

Genes assigned to this bin (1):
- csav3_3g011480

Identifier: 7.13.2.3
Parent bin: Coenzyme metabolism > chlorophyll metabolism > chlorophyll catabolism
